# Ribosome - Variibacter gotjawalensis
KEGG pathway vgo03010
Organism: Variibacter gotjawalensis (Prokaryotes > Bacteria > Alphaproteobacteria > Variibacter)
Derived from the reference map by orthology, which does not show that the pathway is active here.
Class: Genetic Information Processing > Translation

[Genes]
- GJW-30_1_00675: 16S ribosomal RNA [K01977]
- GJW-30_1_00672: 23S ribosomal RNA [K01980]
- GJW-30_1_00671: 5S ribosomal RNA [K01985]
- rpsA (GJW-30_1_04274): 30S ribosomal protein S1 [K02945]
- rpsB (GJW-30_1_02807): 30S ribosomal protein S2 [K02967]
- rpsC (GJW-30_1_03599): 30S ribosomal protein S3 [K02982]
- rpsD (GJW-30_1_02302): 30S ribosomal protein S4 [K02986]
- rpsE (GJW-30_1_03587): 30S ribosomal protein S5 [K02988]
- rpsF (GJW-30_1_03091): 30S ribosomal protein S6 [K02990]
- rpsG (GJW-30_1_03609): 30S ribosomal protein S7 [K02992]
- rpsH (GJW-30_1_03591): 30S ribosomal protein S8 [K02994]
- rpsI (GJW-30_1_03062): 30S ribosomal protein S9 [K02996]
- rpsJ (GJW-30_1_03606): 30S ribosomal protein S10 [K02946]
- rpsK (GJW-30_1_03580): 30S ribosomal protein S11 [K02948]
- rpsL (GJW-30_1_03610): 30S ribosomal protein S12 [K02950]
- rpsM (GJW-30_1_03581): 30S ribosomal protein S13 [K02952]
- rpsN (GJW-30_1_03592): 30S ribosomal protein S14 [K02954]
- rpsO (GJW-30_1_02381): 30S ribosomal protein S15 [K02956]
- rpsP (GJW-30_1_01275): 30S ribosomal protein S16 [K02959]
- rpsQ (GJW-30_1_03596): 30S ribosomal protein S17 [K02961]
- rpsR (GJW-30_1_03092): 30S ribosomal protein S18 [K02963]
- rpsS (GJW-30_1_03601): 30S ribosomal protein S19 [K02965]
- rpsT (GJW-30_1_00240): 30S ribosomal protein S20 [K02968]
- rpsU (GJW-30_1_02532): 30S ribosomal protein S21 [K02970]
- rplA (GJW-30_1_03625): 50S ribosomal protein L1 [K02863]
- rplB (GJW-30_1_03602): 50S ribosomal protein L2 [K02886]
- rplC (GJW-30_1_03605): 50S ribosomal protein L3 [K02906]
- rplD (GJW-30_1_03604): 50S ribosomal protein L4 [K02926]
- rplE (GJW-30_1_03593): 50S ribosomal protein L5 [K02931]
- rplF (GJW-30_1_03590): 50S ribosomal protein L6 [K02933]
- rplI (GJW-30_1_03094): 50S ribosomal protein L9 [K02939]
- rplJ (GJW-30_1_03617): 50S ribosomal protein L10 [K02864]
- rplK (GJW-30_1_03626): 50S ribosomal protein L11 [K02867]
- rplL (GJW-30_1_03616): 50S ribosomal protein L7/L12 [K02935]
- rplM (GJW-30_1_03063): 50S ribosomal protein L13 [K02871]
- rplN (GJW-30_1_03595): 50S ribosomal protein L14 [K02874]
- rplO (GJW-30_1_03585): 50S ribosomal protein L15 [K02876]
- rplP (GJW-30_1_03598): 50S ribosomal protein L16 [K02878]
- rplQ (GJW-30_1_03578): 50S ribosomal protein L17 [K02879]
- rplR (GJW-30_1_03588): 50S ribosomal protein L18 [K02881]
- rplS (GJW-30_1_01278): 50S ribosomal protein L19 [K02884]
- rplT (GJW-30_1_02335): 50S ribosomal protein L20 [K02887]
- rplU (GJW-30_1_00911): 50S ribosomal protein L21 [K02888]
- rplV (GJW-30_1_03600): 50S ribosomal protein L22 [K02890]
- rplW (GJW-30_1_03603): 50S ribosomal protein L23 [K02892]
- rplX (GJW-30_1_03594): 50S ribosomal protein L24 [K02895]
- rplY (GJW-30_1_01755): 50S ribosomal protein L25 [K02897]
- rpmA (GJW-30_1_00912): 50S ribosomal protein L27 [K02899]
- rpmB (GJW-30_1_00159): 50S ribosomal protein L28 [K02902]
- rpmC (GJW-30_1_03597): 50S ribosomal protein L29 [K02904]
- rpmD (GJW-30_1_03586): 50S ribosomal protein L30 [K02907]
- rpmE (GJW-30_1_02569): 50S ribosomal protein L31 [K02909]
- rpmF (GJW-30_1_00841): 50S ribosomal protein L32 [K02911]
- rpmG (GJW-30_1_03310): 50S ribosomal protein L33 [K02913]
- rpmI (GJW-30_1_02334): 50S ribosomal protein L35 [K02916]
- rpmJ (GJW-30_1_00257): 50S ribosomal protein L36 [K02919]
